MapMan bin: Solute transport > channels > fluoride anion export channel (FEX)
Species: Vanilla planifolia
Database: MapMan bin assignment (PLAZA 5.0)
Identifier: 24.3.16
Parent bin: Solute transport > channels

Genes assigned to this bin (2):
- HPP92_012126
- HPP92_012116
